# Multi-process regulation > Programmed Cell Death (PCD) system > vacuole-mediated cell death

Organism: Asparagus officinalis
Source: MapMan bin assignment (PLAZA 5.0)

Multi-process regulation > Programmed Cell Death (PCD) system > vacuole-mediated cell death > cysteine proteinase (VPE) (2):
evm.TU.AsparagusV1_05.2893.V1.1, evm.TU.AsparagusV1_08.2523.V1.1

Multi-process regulation > Programmed Cell Death (PCD) system > vacuole-mediated cell death > metacaspase-like regulator (MCP1) (3):
- evm.TU.AsparagusV1_03.1825.V1.1
- evm.TU.AsparagusV1_04.3150.V1.1
- evm.TU.AsparagusV1_Unassigned.733.V1.1

Multi-process regulation > Programmed Cell Death (PCD) system > vacuole-mediated cell death > metacaspase-like regulator (MCP2) (3):
evm.TU.AsparagusV1_08.3067.V1.1, evm.TU.AsparagusV1_03.1101.V1.1, evm.TU.AsparagusV1_07.3832.V1.1

Multi-process regulation > Programmed Cell Death (PCD) system > vacuole-mediated cell death > cysteine protease (XCP) (2):
- evm.TU.AsparagusV1_05.1515.V1.1
- evm.TU.AsparagusV1_05.3105.V1.1

Identifier: 27.2.4
Parent bin: Multi-process regulation > Programmed Cell Death (PCD) system
Child terms with annotated genes: Multi-process regulation > Programmed Cell Death (PCD) system > vacuole-mediated cell death > cysteine proteinase (VPE) (2); Multi-process regulation > Programmed Cell Death (PCD) system > vacuole-mediated cell death > metacaspase-like regulator (MCP1) (3); Multi-process regulation > Programmed Cell Death (PCD) system > vacuole-mediated cell death > metacaspase-like regulator (MCP2) (3); Multi-process regulation > Programmed Cell Death (PCD) system > vacuole-mediated cell death > cysteine protease (XCP) (2)
